Menaquinone biosynthesis in Methylosinus sporium

Class: Quinol/quinone metabolism. Proteins placed by automatic annotation (unreviewed entries).

Sub-pathway: menaquinol from 1,4-dihydroxy-2-naphthoate
Step 2 of 2: demethylmenaquinone methyltransferase (EC 2.1.1.163); 2-methoxy-6-polyprenyl-1,4-benzoquinol methylase (EC 2.1.1.201). Genes: ubiE (C5689_04090, A0A2U1SUP4)
  a 2-demethylmenaquinol + S-adenosyl-L-methionine = a menaquinol + S-adenosyl-L-homocysteine + H(+) [RHEA:42640]
  a 2-methoxy-6-(all-trans-polyprenyl)benzene-1,4-diol + S-adenosyl-L-methionine = a 5-methoxy-2-methyl-3-(all-trans-polyprenyl)benzene-1,4-diol + S-adenosyl-L-homocysteine + H(+) [RHEA:28286]
